Protein translocation > chloroplast > outer envelope TOC translocation system > receptor GTPase (Toc33/Toc34)
Anthoceros agrestis, MapMan bin assignment (PLAZA 5.0)

Identifier: 23.1.2.3
Parent bin: Protein translocation > chloroplast > outer envelope TOC translocation system

Genes assigned to this bin (1):
- AagrBONN_evm.TU.Sc2ySwM_344.2368
